# Sphingolipid metabolism - Stenotrophomonas oahuensis
KEGG pathway sou00600
Organism: Stenotrophomonas oahuensis (Prokaryotes > Bacteria > other Gammaproteobacteria > Stenotrophomonas)
Genes are placed on KEGG's reference pathway by orthology. The organism may not use every step.
Class: Metabolism > Lipid metabolism

Reactions:
  Sulfatide => Galactosylceramide. Sulfatide + H2O <=> Galactosylceramide + Sulfate (R04856, EC 3.1.6.1). Catalysed by arylsulfatase: PDM29_03910, PDM29_12865, PDM29_12895, PDM29_17000, PDM29_17475.
  Gangliotriaosylceramide-II3 sulfate => Lactosylceramide sulfate. Gangliotriaosylceramide-II3 sulfate + H2O <=> Lactosylceramide sulfate + N-Acetyl-D-galactosamine (R12963, EC 3.2.1.52). Catalysed by hexosaminidase: PDM29_03975.
  Globoside => alpha-D-Galactosyl-(1->4)-beta-D-galactosyl-(1->4)-beta-D-glucosyl-(1<->1)-ceramide. alpha-D-Galactosyl-(1->4)-beta-D-galactosyl-(1->4)-beta-D-glucosyl-(1<->1)-ceramide + N-Acetyl-D-galactosamine <=> Globoside + H2O (R04184, EC 3.2.1.52). Catalysed by hexosaminidase: PDM29_03975.
  N-Acetyl-D-galactosaminyl-(N-acetylneuraminyl)-D-galactosyl-D-glucosylceramide => GM3. N-Acetyl-D-galactosaminyl-(N-acetylneuraminyl)-D-galactosyl-D-glucosylceramide + H2O <=> GM3 + N-Acetyl-D-galactosamine (R04586, EC 3.2.1.52). Catalysed by hexosaminidase: PDM29_03975.
  GA2 => Lactosylceramide. GA2 + H2O <=> Lactosylceramide + N-Acetyl-D-galactosamine (R03492, EC 3.2.1.52). Catalysed by hexosaminidase: PDM29_03975.
